Pathway: Fluorobenzoate degradation - Rosistilla ulvae
KEGG pathway ruv00364
Organism: Rosistilla ulvae (Prokaryotes > Bacteria > Planctomycetota > Rosistilla)
Genes are placed on KEGG's reference pathway by orthology. The organism may not use every step.
Class: Metabolism > Xenobiotics biodegradation and metabolism

Reactions:
* 5-Fluoromuconolactone => 2-Maleylacetate. 5-Fluoromuconolactone + H2O <=> 2-Maleylacetate + Hydrofluoric acid (R08120, EC 3.1.1.45). Catalysed by carboxymethylenebutenolidase: EC9_04840, clcD (EC9_39700).
* 4-Fluoromuconolactone => 2-Maleylacetate. 4-Fluoromuconolactone + H2O <=> 2-Maleylacetate + Hydrofluoric acid (R08121, EC 3.1.1.45). Catalysed by carboxymethylenebutenolidase: EC9_04840, clcD.
